L-tryptophan biosynthesis in Streptomyces subrutilus

Class: Amino-acid biosynthesis. Proteins placed by automatic annotation (unreviewed entries).

Sub-pathway: L-tryptophan from chorismate
Step 1 of 5: anthranilate synthase (EC 4.1.3.27). Genes: trpE (BGK67_09670, A0A1E5PQC8), trpE (CP968_24475, A0A5P2UU46)
  chorismate + L-glutamine = anthranilate + pyruvate + L-glutamate + H(+) [RHEA:21732]
Step 2 of 5: anthranilate phosphoribosyltransferase (EC 2.4.2.18). Genes: trpD (BGK67_10295, A0A1E5PQQ4), trpD (CP968_16750, A0A5P2ULI9), trpD (CP968_23960, A0A5P2UTW5)
  N-(5-phospho-beta-D-ribosyl)anthranilate + diphosphate = 5-phospho-alpha-D-ribose 1-diphosphate + anthranilate [RHEA:11768]
Step 3 of 5: phosphoribosylanthranilate isomerase (EC 5.3.1.24). Genes: trpF (BGK67_32945, A0A1E5P037), trpF (BGK67_18725, A0A1E5PU08), trpF (CP968_00510, A0A5P2UEW6), trpF (CP968_18720, A0A5P2URF1)
  N-(5-phospho-beta-D-ribosyl)anthranilate = 1-(2-carboxyphenylamino)-1-deoxy-D-ribulose 5-phosphate [RHEA:21540]
Step 3 of 5: phosphoribosylanthranilate isomerase (EC 5.3.1.24); 1-(5-phosphoribosyl)-5-[(5-phosphoribosylamino)methylideneamino]imidazole-4-carboxamide isomerase (EC 5.3.1.16). Genes: priA (BGK67_09695, A0A1E5PPT3), priA (CP968_24450, A0A5P2UQ86)
  N-(5-phospho-beta-D-ribosyl)anthranilate = 1-(2-carboxyphenylamino)-1-deoxy-D-ribulose 5-phosphate [RHEA:21540]
  1-(5-phospho-beta-D-ribosyl)-5-[(5-phospho-beta-D-ribosylamino)methylideneamino]imidazole-4-carboxamide = 5-[(5-phospho-1-deoxy-D-ribulos-1-ylimino)methylamino]-1-(5-phospho-beta-D-ribosyl)imidazole-4-carboxamide [RHEA:15469]
Step 4 of 5: indole-3-glycerol-phosphate synthase (EC 4.1.1.48). Genes: BGK67_32940 (A0A1E5P000), trpC (BGK67_09650, A0A1E5PPV0), CP968_00505 (A0A5P2UDH4), trpC (CP968_16745, A0A5P2UMY0), trpC (CP968_24495, A0A5P2UPF4), trpC (CP968_15785, A0A5P2UXU5)
  1-(2-carboxyphenylamino)-1-deoxy-D-ribulose 5-phosphate + H(+) = (1S,2R)-1-C-(indol-3-yl)glycerol 3-phosphate + CO2 + H2O [RHEA:23476]
Step 5 of 5: tryptophan synthase (EC 4.2.1.20). Genes: BGK67_32965 (A0A1E5NZZ6), trpB (BGK67_09640, A0A1E5PPS5), trpA (BGK67_09635, A0A1E5PPS7), trpA (CP968_00525, A0A5P2UCR3), trpB (CP968_24505, A0A5P2UQ94), trpA (CP968_24510, A0A5P2UU58)
  (1S,2R)-1-C-(indol-3-yl)glycerol 3-phosphate + L-serine = D-glyceraldehyde 3-phosphate + L-tryptophan + H2O [RHEA:10532]
